Organism: Homo sapiens

Components:
1. COX7A2L (Cytochrome c oxidase subunit 7A2-like, mitochondrial, UniProt O14548)
2. UQCRQ (Cytochrome b-c1 complex subunit 8, UniProt O14949)
3. CYTB (Cytochrome b, UniProt P00156)
4. COX6C (Cytochrome c oxidase subunit 6C, UniProt P09669)
5. COX5B (Cytochrome c oxidase subunit 5B, mitochondrial, UniProt P10606)
6. COX6A1 (Cytochrome c oxidase subunit 6A1, mitochondrial, UniProt P12074)
7. COX4I1 (Cytochrome c oxidase subunit 4 isoform 1, mitochondrial, UniProt P13073)
8. COX7A2 (Cytochrome c oxidase subunit 7A2, mitochondrial, UniProt P14406)
9. COX6B1 (Cytochrome c oxidase subunit 6B1, UniProt P14854)
10. UQCRB (Cytochrome b-c1 complex subunit 7, UniProt P14927)
11. COX5A (Cytochrome c oxidase subunit 5A, mitochondrial, UniProt P20674)
12. UQCRC2 (Cytochrome b-c1 complex subunit 2, mitochondrial, UniProt P22695)
13. COX7A1 (Cytochrome c oxidase subunit 7A1, mitochondrial, UniProt P24310)
14. UQCRC1 (Cytochrome b-c1 complex subunit 1, mitochondrial, UniProt P31930)
15. UQCRFS1 (Cytochrome b-c1 complex subunit Rieske, mitochondrial, UniProt P47985)
16. LYRM7 (Complex III assembly factor LYRM7, UniProt Q5U5X0)
17. TMEM220 (Transmembrane protein 220, UniProt Q6QAJ8)
18. COX4I2 (Cytochrome c oxidase subunit 4 isoform 2, mitochondrial, UniProt Q96KJ9)
19. CASD1 (N-acetylneuraminate (7)9-O-acetyltransferase, UniProt Q96PB1)
20. PTGES2 (Prostaglandin E synthase 2, UniProt Q9H7Z7)
21. PLGRKT (Plasminogen receptor (KT), UniProt Q9HBL7)
22. GPR34 (Probable G protein-coupled receptor 34, UniProt Q9UPC5)

hu.MAP: huMAP3_12621.1
Evidence: machine learning method evidence used in automatic assertion (ECO:0008004)

Complex: Predicted complex CASD1-COX4I1-COX4I2-COX5A and others
Complex Portal accession: CPX-13288